Betaine biosynthesis via choline pathway in Aspergillus novoparasiticus

Class: Amine and polyamine biosynthesis. Proteins placed by automatic annotation (unreviewed entries).

Sub-pathway: betaine aldehyde from choline (monooxygenase route)
Step 1 of 1: choline monooxygenase (EC 1.14.15.7). Genes: BDV33DRAFT_195380 (A0A5N6ED05), BDV33DRAFT_227542 (A0A5N6ED70), BDV33DRAFT_230929 (A0A5N6ES35), BDV33DRAFT_230627 (A0A5N6ETS2), BDV33DRAFT_84541 (A0A5N6EUA3), BDV33DRAFT_164516 (A0A5N6F8K7)
  choline + 2 reduced [2Fe-2S]-[ferredoxin] + O2 + 2 H(+) = betaine aldehyde hydrate + 2 oxidized [2Fe-2S]-[ferredoxin] + H2O [RHEA:17769]
